Cell wall organisation > lignin > monolignol conjugation and polymerization > lignin laccase
Panicum hallii, MapMan bin assignment (PLAZA 5.0)

Identifier: 21.6.2.2
Parent bin: Cell wall organisation > lignin > monolignol conjugation and polymerization

Genes assigned to this bin (6):
- Pahal.3G252800
- Pahal.3G252100
- Pahal.5G094300
- Pahal.5G094200
- Pahal.5G093600
- Pahal.9G515400
